# Amino acid metabolism > biosynthesis > pyruvate family > pyruvate-derived amino acids > leucine > isopropylmalate isomerase heterodimer

Organism: Davidia involucrata
Source: MapMan bin assignment (PLAZA 5.0)

Amino acid metabolism > biosynthesis > pyruvate family > pyruvate-derived amino acids > leucine > isopropylmalate isomerase heterodimer > large subunit (3):
Dinv19267 Dinv27120 Dinv29798

Amino acid metabolism > biosynthesis > pyruvate family > pyruvate-derived amino acids > leucine > isopropylmalate isomerase heterodimer > small subunit (2):
Dinv21650, Dinv39162

Identifier: 4.1.3.2.5.2
Parent bin: Amino acid metabolism > biosynthesis > pyruvate family > pyruvate-derived amino acids > leucine
Child terms with annotated genes: Amino acid metabolism > biosynthesis > pyruvate family > pyruvate-derived amino acids > leucine > isopropylmalate isomerase heterodimer > large subunit (3); Amino acid metabolism > biosynthesis > pyruvate family > pyruvate-derived amino acids > leucine > isopropylmalate isomerase heterodimer > small subunit (2)
